A KEGG organism pathway
Organism: Caballeronia insecticola (Prokaryotes > Bacteria > Betaproteobacteria > Caballeronia)
The steps and any description are KEGG's general ones. This genome's genes are matched to them by orthology.

Reactions:
* 5-Oxopentanoate <=> Glutarate. 5-Oxopentanoate + NAD+ + H2O <=> Glutarate + NADH + H+ (R02401, EC 1.2.1.20). Catalysed by succinate-semialdehyde dehydrogenase / glutarate-semialdehyde dehydrogenase: BRPE64_BCDS03010, BRPE64_BCDS13090, BRPE64_CCDS06320, BRPE64_DCDS00850, BRPE64_DCDS09770, BRPE64_ECDS00420.
* Glutarate => Glutaryl-CoA. Glutarate + Succinyl-CoA <=> Glutaryl-CoA + Succinate (R13035, EC 2.8.3.-). Catalysed by glutaryl-CoA transferase: BRPE64_ACDS18990.
* Glutaryl-CoA => Crotonoyl-CoA. Glutaryl-CoA + Electron-transferring flavoprotein <=> Crotonoyl-CoA + Reduced electron-transferring flavoprotein + CO2 (R02488, EC 1.3.8.6). Catalysed by glutaryl-CoA dehydrogenase: BRPE64_ACDS22800.
* Crotonoyl-CoA => (S)-3-Hydroxybutanoyl-CoA. (S)-3-Hydroxybutanoyl-CoA <=> Crotonoyl-CoA + H2O (R03026, EC 4.2.1.17). Catalysed by enoyl-CoA hydratase: paaF (BRPE64_ACDS24330).
* Acetoacetyl-CoA => Acetyl-CoA. 2 Acetyl-CoA <=> CoA + Acetoacetyl-CoA (R00238, EC 2.3.1.9). Catalysed by acetyl-CoA C-acetyltransferase: BRPE64_ACDS00980, BRPE64_ACDS15610, BRPE64_ACDS15660, yfcY (BRPE64_ACDS16560), BRPE64_BCDS13410, BRPE64_CCDS03180, BRPE64_DCDS12180, BRPE64_ECDS03050.
* D-Lysine <=> 6-Amino-2-oxohexanoate (R13034). Catalysed by D-lysine oxidase: BRPE64_DCDS06430.
* Delta1-Piperideine-2-carboxylate => L-Pipecolate. L-Pipecolate + NADP+ <=> Delta1-Piperideine-2-carboxylate + NADPH + H+ (R02203, EC 1.5.1.1). Catalysed by 1-piperideine-2-carboxylate/1-pyrroline-2-carboxylate reductase [NAD(P)H]: BRPE64_BCDS09290.
* L-2-Aminoadipate 6-semialdehyde <=> L-2-Aminoadipate (R13037). Catalysed by L-aminoadipate-semialdehyde dehydrogenase: BRPE64_BCDS06330.
* [Dihydrolipoyllysine-residue succinyltransferase] S-glutaryldihydrolipoyllysine => Glutaryl-CoA. Glutaryl-CoA + Enzyme N6-(dihydrolipoyl)lysine <=> CoA + [Dihydrolipoyllysine-residue succinyltransferase] S-glutaryldihydrolipoyllysine (R02571, EC 2.3.1.61). Catalysed by 2-oxoglutarate dehydrogenase E2 component (dihydrolipoamide succinyltransferase): sucB (BRPE64_ACDS16650).
* Enzyme N6-(dihydrolipoyl)lysine => Enzyme N6-(lipoyl)lysine. Enzyme N6-(dihydrolipoyl)lysine + NAD+ <=> Enzyme N6-(lipoyl)lysine + NADH + H+ (R07618, EC 1.8.1.4). Catalysed by dihydrolipoyl dehydrogenase: BRPE64_ACDS10230, BRPE64_ACDS16640, BRPE64_BCDS01880, BRPE64_BCDS06060, BRPE64_DCDS12120, BRPE64_ECDS00190.
* D-Lysine <=> 6-Amino-2-oxohexanoate. D-Lysine + 2-Oxo acid <=> 6-Amino-2-oxohexanoate + D-Amino acid (R02851, EC 2.6.1.21). Catalysed by D-alanine transaminase: BRPE64_ACDS01720.
* Delta1-Piperideine-2-carboxylate => L-Pipecolate. L-Pipecolate + NAD+ <=> Delta1-Piperideine-2-carboxylate + NADH + H+ (R02201, EC 1.5.1.1). Catalysed by 1-piperideine-2-carboxylate/1-pyrroline-2-carboxylate reductase [NAD(P)H]: BRPE64_BCDS09290.
* 4-Trimethylammoniobutanal => 4-Trimethylammoniobutanoate. 4-Trimethylammoniobutanal + NAD+ + H2O <=> 4-Trimethylammoniobutanoate + NADH + H+ (R03283, EC 1.2.1.3). Catalysed by aldehyde dehydrogenase (NAD+): BRPE64_ACDS21080, BRPE64_BCDS02370, BRPE64_BCDS07470, BRPE64_CCDS00220, BRPE64_CCDS06450, BRPE64_CCDS07480, BRPE64_DCDS05660, BRPE64_DCDS06590.

Name of this pathway: Lysine degradation - Caballeronia insecticola
KEGG pathway buo00310
Class: Metabolism > Amino acid metabolism
